One subsystem of EMBL GEMs Pseudomonas guangdongensis CCTCC 2012022, a genome-scale metabolic model of Pseudomonas guangdongensis CCTCC 2012022: 20 reactions and 21 genes.
The model file names no subsystems; reactions are grouped by the subsystem or pathway that their identifiers have in BiGG, VMH, KEGG or MetaCyc, so a group may be only a fragment of its pathway.

1. Adenylosuccinate synthase, EC 6.3.4.4
   L-Aspartate + GTP + IMP => N6-(1,2-Dicarboxyethyl)-AMP + GDP + 2 H+ + Phosphate  (cytosol)
   Genes: WP_090211608.1

2. Adenylsuccinate lyase, EC 4.3.2.2
   N6-(1,2-Dicarboxyethyl)-AMP <=> AMP + Fumarate  (cytosol)
   Genes: WP_090215891.1

3. Adenylosuccinate lyase, EC 4.3.2.2
   (S)-2-[5-Amino-1-(5-phospho-D-ribosyl)imidazole-4-carboxamido]succinate <=> 5-Amino-1-(5-Phospho-D-ribosyl)imidazole-4-carboxamide + Fumarate  (cytosol)
   Genes: WP_090215891.1

4. Phosphoribosylaminoimidazolecarboxamide formyltransferase, EC 2.1.2.3
   10-Formyltetrahydrofolate + 5-Amino-1-(5-Phospho-D-ribosyl)imidazole-4-carboxamide <=> 5-Formamido-1-(5-phospho-D-ribosyl)imidazole-4-carboxamide + 5,6,7,8-Tetrahydrofolate  (cytosol)
   Genes: WP_090213177.1

5. IMP cyclohydrolase, EC 3.5.4.10
   H2O + IMP <=> 5-Formamido-1-(5-phospho-D-ribosyl)imidazole-4-carboxamide  (cytosol)
   Genes: WP_090213177.1

6. Phosphoribosylglycinamide formyltransferase, EC 2.1.2.2
   10-Formyltetrahydrofolate + N1-(5-Phospho-D-ribosyl)glycinamide <=> N2-Formyl-N1-(5-phospho-D-ribosyl)glycinamide + H+ + 5,6,7,8-Tetrahydrofolate  (cytosol)
   Genes: WP_090213908.1

7. Phosphoribosylformylglycinamidine synthase, EC 6.3.5.3
   ATP + N2-Formyl-N1-(5-phospho-D-ribosyl)glycinamide + L-Glutamine + H2O => ADP + 2-(Formamido)-N1-(5-phospho-D-ribosyl)acetamidine + L-Glutamate + H+ + Phosphate  (cytosol)
   Genes: WP_090213591.1

8. Phosphoribosylaminoimidazole synthase, EC 6.3.3.1
   ATP + 2-(Formamido)-N1-(5-phospho-D-ribosyl)acetamidine => ADP + 5-amino-1-(5-phospho-D-ribosyl)imidazole + 2 H+ + Phosphate  (cytosol)
   Genes: WP_090213909.1

9. Aspartate carbamoyltransferase, EC 2.1.3.2
   L-Aspartate + Carbamoyl phosphate => N-Carbamoyl-L-aspartate + H+ + Phosphate  (cytosol)
   Genes: WP_090212340.1

10. Dihydroorotase, EC 3.5.2.3
   (S)-Dihydroorotate + H2O <=> N-Carbamoyl-L-aspartate + H+  (cytosol)
   Genes: WP_090212342.1 or WP_090214285.1

11. CTP synthase (glutamine), EC 6.3.4.2
   ATP + L-Glutamine + H2O + UTP => ADP + CTP + L-Glutamate + 2 H+ + Phosphate  (cytosol)
   Genes: WP_090215600.1

12. Dihydoorotic acid dehydrogenase  irreversible, EC 1.3.99.11
   (S)-Dihydroorotate + O2 => Hydrogen peroxide + Orotate  (cytosol)
   Genes: WP_090211444.1

13. Orotate phosphoribosyltransferase, EC 2.4.2.10
   Orotidine 5'-phosphate + Diphosphate <=> Orotate + 5-Phospho-alpha-D-ribose 1-diphosphate  (cytosol)
   Genes: WP_090212505.1

14. Glutamine phosphoribosyldiphosphate amidotransferase, EC 2.4.2.14
   L-Glutamine + H2O + 5-Phospho-alpha-D-ribose 1-diphosphate => L-Glutamate + Diphosphate + 5-Phospho-beta-D-ribosylamine  (cytosol)
   Genes: WP_090211398.1

15. Phosphoribosylglycinamide synthase, EC 6.3.4.13
   ATP + Glycine + 5-Phospho-beta-D-ribosylamine <=> ADP + N1-(5-Phospho-D-ribosyl)glycinamide + H+ + Phosphate  (cytosol)
   Genes: WP_090213176.1

16. GAR transformylase-T, EC 2.1.2.-
   ATP + Formate + N1-(5-Phospho-D-ribosyl)glycinamide => ADP + N2-Formyl-N1-(5-phospho-D-ribosyl)glycinamide + H+ + Phosphate  (cytosol)
   Genes: WP_090213602.1

17. IMP dehydrogenase, EC 1.1.1.205
   H2O + IMP + Nicotinamide adenine dinucleotide => H+ + Nicotinamide adenine dinucleotide - reduced + Xanthosine 5'-phosphate  (cytosol)
   Genes: WP_090211894.1 or WP_090213581.1 or WP_090213932.1

18. GMP synthase, EC 6.3.5.2
   ATP + L-Glutamine + H2O + Xanthosine 5'-phosphate => AMP + L-Glutamate + GMP + 2 H+ + Diphosphate  (cytosol)
   Genes: WP_090213582.1

19. Orotidine-5'-phosphate decarboxylase, EC 4.1.1.23
   H+ + Orotidine 5'-phosphate => CO2 + UMP  (cytosol)
   Genes: WP_090214239.1

20. Phosphoribosylaminoimidazolesuccinocarboxamide synthase, EC 6.3.2.6
   5-amino-1-(5-phospho-D-ribosyl)imidazole-4-carboxylate + L-Aspartate + ATP => (S)-2-[5-Amino-1-(5-phospho-D-ribosyl)imidazole-4-carboxamido]succinate + ADP + H+ + Phosphate  (cytosol)
   Genes: WP_090216106.1

Subsystem: Purine and Pyrimidine Biosynthesis